# Photosynthesis > photophosphorylation > linear electron flow > ferredoxin electron carrier activities

Organism: Cenchrus purpureus
Source: MapMan bin assignment (PLAZA 5.0)

Photosynthesis > photophosphorylation > linear electron flow > ferredoxin electron carrier activities > NADP-reduction-targeted ferredoxin (Fd) (20):
- GWHGAORA035447
- GWHGAORA035461
- GWHGAORA013906
- GWHGAORA020456
- GWHGAORA023083
- GWHGAORA009072
- GWHGAORA038089
- GWHGAORA061581
- GWHGAORA003141
- GWHGAORA013975
- GWHGAORA035463
- GWHGAORA050122
- GWHGAORA045528
- GWHGAORA013905
- GWHGAORA035462
- GWHGAORA020487
- GWHGAORA047213
- GWHGAORA013974
- GWHGAORA030840
- GWHGAORA035448

Photosynthesis > photophosphorylation > linear electron flow > ferredoxin electron carrier activities > non-NADP-reduction-targeted ferredoxin (FdC) (8):
- GWHGAORA019053
- GWHGAORA019074
- GWHGAORA019196
- GWHGAORA019242
- GWHGAORA051403
- GWHGAORA051408
- GWHGAORA051531
- GWHGAORA051560

Identifier: 1.1.5.1
Parent bin: Photosynthesis > photophosphorylation > linear electron flow
Child terms with annotated genes: Photosynthesis > photophosphorylation > linear electron flow > ferredoxin electron carrier activities > NADP-reduction-targeted ferredoxin (Fd) (20); Photosynthesis > photophosphorylation > linear electron flow > ferredoxin electron carrier activities > non-NADP-reduction-targeted ferredoxin (FdC) (8)
